A KEGG organism pathway
Organism: Acidovorax facilis (Prokaryotes > Bacteria > Betaproteobacteria > Acidovorax)
Derived from the reference map by orthology, which does not show that the pathway is active here.
Only part of this genome's gene assignments is listed here.

[Interactions and regulation (reference wiring, genes placed by orthology)]
Key: -> activation, -| inhibition, => induced expression, =| repressed expression, --- binding, -+- dissociation, ..> indirect effect, -/- lost interaction, ... state change.
Sulfate/Thiosulfate is linked to cysT (relation type not given)
Orthophosphate is linked to the complex of pstC + pstS (relation type not given)
Tungstate is linked to ACN9MJ_07425 [tupA] (relation type not given)
Nitrate/Nitrite/Cyanate is linked to ntrB (relation type not given)
Orthophosphoric monoester is linked to the complex of phnC + phnE (relation type not given)
Lipopolysaccharide is linked to ACN9MJ_03960 [wzm] (relation type not given)
Fe3+ is linked to ACN9MJ_03530 [afuB]/ACN9MJ_20605 [afuB] (relation type not given)
Lipopolysaccharide is linked to the complex of lptB + lptG (relation type not given)
L-Valine/L-Leucine/L-Isoleucine is linked to the complex of ACN9MJ_05015 [livM] group (ACN9MJ_05015 [livM], ACN9MJ_08020 [livM], ACN9MJ_10855 [livM], ACN9MJ_18030 [livM]) + ACN9MJ_09065 [livK] (relation type not given)
Urea is linked to the complex of urtE + urtD + urtC + urtB + urtA (relation type not given)
Phospholipid is linked to ACN9MJ_05235 [mlaC] (relation type not given)
D-Glucose/D-Mannose is linked to ACN9MJ_04785 [gtsA] (relation type not given)
sn-Glycerol 3-phosphate is linked to the complex of ugpE + ugpB (relation type not given)

[Genes]
ACN9MJ_05015: branched-chain amino acid ABC transporter permease [K01998]
ACN9MJ_08020: branched-chain amino acid ABC transporter permease [K01998]
ACN9MJ_10855: branched-chain amino acid ABC transporter permease [K01998]
ACN9MJ_18030: branched-chain amino acid ABC transporter permease [K01998]
ACN9MJ_09065: ABC transporter substrate-binding protein [K01999]
ACN9MJ_03530: ABC transporter permease subunit [K02011]
ACN9MJ_20605: ABC transporter permease [K02011]
pstC (ACN9MJ_16680): phosphate transport system permease protein [K02037]
pstS (ACN9MJ_09760): phosphate transport system substrate-binding protein [K02040]
pstS (ACN9MJ_16685): phosphate transport system substrate-binding protein [K02040]
phnC (ACN9MJ_02950): phosphonate transport system ATP-binding protein [K02041; EC 7.3.2.2]
phnE (ACN9MJ_02960): phosphonate transport system permease protein [K02042]
cysT (ACN9MJ_14675): sulfate/thiosulfate transport system permease protein [K02046]
ACN9MJ_07425: extracellular solute-binding protein [K05772]
ugpB (ACN9MJ_05600): sn-glycerol 3-phosphate transport system substrate-binding protein [K05813]
ugpE (ACN9MJ_05590): sn-glycerol 3-phosphate transport system permease protein [K05815]
rbsD (ACN9MJ_03655): D-ribose pyranase [K06726; EC 5.4.99.62]
lptB (ACN9MJ_23265): lipopolysaccharide export system ATP-binding protein [K06861; EC 7.5.2.5]
ACN9MJ_05235: MlaC/ttg2D family ABC transporter substrate-binding protein [K07323]
ACN9MJ_03960: ABC transporter permease [K09690]
chvE (ACN9MJ_14985): putative multiple sugar transport system substrate-binding protein [K10546]
mmsB (ACN9MJ_14995): putative multiple sugar transport system permease protein [K10547]
mmsA (ACN9MJ_14990): putative multiple sugar transport system ATP-binding protein [K10548; EC 7.5.2.-]
lptG (ACN9MJ_14320): lipopolysaccharide export system permease protein [K11720]
urtA (ACN9MJ_01250): urea transport system substrate-binding protein [K11959]
urtA (ACN9MJ_06000): urea transport system substrate-binding protein [K11959]
urtB (ACN9MJ_01255): urea transport system permease protein [K11960]
urtB (ACN9MJ_06005): urea transport system permease protein [K11960]
urtC (ACN9MJ_01260): urea transport system permease protein [K11961]
urtC (ACN9MJ_06010): urea transport system permease protein [K11961]
urtD (ACN9MJ_01265): urea transport system ATP-binding protein [K11962]
urtD (ACN9MJ_06015): urea transport system ATP-binding protein [K11962]
urtE (ACN9MJ_01270): urea transport system ATP-binding protein [K11963]
urtE (ACN9MJ_06020): urea transport system ATP-binding protein [K11963]
ntrB (ACN9MJ_03250): nitrate/nitrite transport system permease protein [K15577]
ntrB (ACN9MJ_07980): nitrate/nitrite transport system permease protein [K15577]
ACN9MJ_04785: ABC transporter substrate-binding protein [K17315]
ACN9MJ_06770: ABC transporter ATP-binding protein [K19340]

Name of this pathway: ABC transporters - Acidovorax facilis
KEGG pathway afac02010
Class: Environmental Information Processing > Membrane transport

The ATP-binding cassette (ABC) transporters form one of the largest known protein families, and are widespread in bacteria, archaea, and eukaryotes. They couple ATP hydrolysis to active transport of a wide variety of substrates such as ions, sugars, lipids, sterols, peptides, proteins, and drugs. The structure of a prokaryotic ABC transporter usually consists of three components; typically two integral membrane proteins each having six transmembrane segments, two peripheral proteins that bind and hydrolyze ATP, and a periplasmic (or lipoprotein) substrate-binding protein. Many of the genes for the three components form operons as in fact observed in many bacterial and archaeal genomes. On the other hand, in a typical eukaryotic ABC transporter, the membrane spanning protein and the ATP-binding protein are fused, forming a multi-domain protein with the membrane-spanning domain (MSD) and the nucleotide-binding domain (NBD).
